Cell wall organisation > lignin > monolignol conjugation and polymerization
Medicago truncatula, MapMan bin assignment (PLAZA 5.0)

Identifier: 21.6.2
Parent bin: Cell wall organisation > lignin
Child terms with annotated genes: Cell wall organisation > lignin > monolignol conjugation and polymerization > lignin laccase (10); Cell wall organisation > lignin > monolignol conjugation and polymerization > lignin peroxidase (3)

Cell wall organisation > lignin > monolignol conjugation and polymerization > lignin laccase (10):
Medtr3g462760, Medtr4g015120, Medtr4g064530, Medtr5g069680, Medtr5g081810, Medtr7g058690, Medtr7g060460, Medtr7g062250, Medtr7g062310, Medtr7g458880

Cell wall organisation > lignin > monolignol conjugation and polymerization > lignin peroxidase (3):
- Medtr8g076820
- Medtr5g021060
- Medtr1g022970
